A KEGG organism pathway
Organism: Enterococcus hirae (Prokaryotes > Bacteria > Bacilli > Enterococcus)
Projected from a reference pathway through KEGG orthologs, so not all of it need apply to this organism.

## Reaction sequence 1
Step 1: alpha-D-Glucose => alpha-D-Glucose 6-phosphate. ATP + alpha-D-Glucose <=> ADP + alpha-D-Glucose 6-phosphate (R01786, EC 2.7.1.2). Catalysed by glucokinase: EHR_10100.
Step 2: alpha-D-Glucose 6-phosphate <=> D-Fructose 6-phosphate (R13199, EC 5.3.1.9). Catalysed by glucose-6-phosphate isomerase: pgi (EHR_09755).
Step 3: D-Fructose 6-phosphate => D-Fructose 1,6-bisphosphate. ATP + D-Fructose 6-phosphate <=> ADP + D-Fructose 1,6-bisphosphate (R00756, EC 2.7.1.11). Catalysed by 6-phosphofructokinase 1: EHR_14015.
Step 4: D-Fructose 1,6-bisphosphate <=> Glycerone phosphate + D-Glyceraldehyde 3-phosphate (R01068, EC 4.1.2.13). Catalysed by fructose-bisphosphate aldolase, class II: EHR_04570, EHR_05280, EHR_07870, EHR_07910.
Step 5: Glycerone phosphate <=> D-Glyceraldehyde 3-phosphate. D-Glyceraldehyde 3-phosphate <=> Glycerone phosphate (R01015, EC 5.3.1.1). Catalysed by triosephosphate isomerase (TIM): EHR_05285, tpiA (EHR_08400).
Step 6: D-Glyceraldehyde 3-phosphate <=> 3-Phospho-D-glyceroyl phosphate. D-Glyceraldehyde 3-phosphate + Orthophosphate + NAD+ <=> 3-Phospho-D-glyceroyl phosphate + NADH + H+ (R01061, EC 1.2.1.12). Catalysed by glyceraldehyde 3-phosphate dehydrogenase (phosphorylating): EHR_08390, EHR_12390.
Step 7: 3-Phospho-D-glyceroyl phosphate <=> 3-Phospho-D-glycerate. ATP + 3-Phospho-D-glycerate <=> ADP + 3-Phospho-D-glyceroyl phosphate (R01512, EC 2.7.2.3). Catalysed by phosphoglycerate kinase: pgk (EHR_08395).
Step 8: 3-Phospho-D-glycerate <=> 2-Phospho-D-glycerate. 2-Phospho-D-glycerate <=> 3-Phospho-D-glycerate (R01518, EC 5.4.2.11). Catalysed by 2,3-bisphosphoglycerate-dependent phosphoglycerate mutase: EHR_04655, gpmA (EHR_10995).
Step 9: 2-Phospho-D-glycerate <=> Phosphoenolpyruvate. 2-Phospho-D-glycerate <=> Phosphoenolpyruvate + H2O (R00658, EC 4.2.1.11). Catalysed by enolase 1/2/3: EHR_08405.
Step 10: Phosphoenolpyruvate => Pyruvate. ATP + Pyruvate <=> ADP + Phosphoenolpyruvate (R00200, EC 2.7.1.40). Catalysed by pyruvate kinase: EHR_14010.

## Reaction sequence 2
Step 1: Pyruvate + Thiamin diphosphate => 2-(alpha-Hydroxyethyl)thiamine diphosphate. Pyruvate + Thiamin diphosphate <=> 2-(alpha-Hydroxyethyl)thiamine diphosphate + CO2 (R00014, EC 1.2.4.1). Catalysed by pyruvate dehydrogenase E1 component subunit alpha: EHR_12865; pyruvate dehydrogenase E1 component subunit beta: EHR_12860.
Step 2: 2-(alpha-Hydroxyethyl)thiamine diphosphate + Enzyme N6-(lipoyl)lysine <=> [Dihydrolipoyllysine-residue acetyltransferase] S-acetyldihydrolipoyllysine + Thiamin diphosphate (R03270, EC 1.2.4.1). Catalysed by pyruvate dehydrogenase E1 component subunit alpha: EHR_12865; pyruvate dehydrogenase E1 component subunit beta: EHR_12860.
Step 3: [Dihydrolipoyllysine-residue acetyltransferase] S-acetyldihydrolipoyllysine <=> Acetyl-CoA + Enzyme N6-(dihydrolipoyl)lysine. Acetyl-CoA + Enzyme N6-(dihydrolipoyl)lysine <=> CoA + [Dihydrolipoyllysine-residue acetyltransferase] S-acetyldihydrolipoyllysine (R02569, EC 2.3.1.12). Catalysed by pyruvate dehydrogenase E2 component (dihydrolipoyllysine-residue acetyltransferase): EHR_12855.
* Alternative to steps 1-3: Pyruvate => Acetyl-CoA. Pyruvate + CoA + NAD+ <=> Acetyl-CoA + CO2 + NADH + H+ (R00209, EC 1.2.1.104). Catalysed by pyruvate dehydrogenase E1 component subunit alpha: EHR_12865; pyruvate dehydrogenase E1 component subunit beta: EHR_12860; dihydrolipoyl dehydrogenase: EHR_12850; pyruvate dehydrogenase E2 component (dihydrolipoyllysine-residue acetyltransferase): EHR_12855. Alternatively: 2 Reduced ferredoxin + Acetyl-CoA + CO2 + 2 H+ <=> 2 Oxidized ferredoxin + Pyruvate + CoA (R01196, EC 1.2.7.1). Catalysed by pyruvate-ferredoxin/flavodoxin oxidoreductase: EHR_10650. Alternatively: Pyruvate + CoA + Oxidized flavodoxin <=> Acetyl-CoA + CO2 + Reduced flavodoxin (R10866, EC 1.2.8.1). Catalysed by pyruvate-ferredoxin/flavodoxin oxidoreductase: EHR_10650.
Step 4: Enzyme N6-(dihydrolipoyl)lysine <=> Enzyme N6-(lipoyl)lysine. Enzyme N6-(dihydrolipoyl)lysine + NAD+ <=> Enzyme N6-(lipoyl)lysine + NADH + H+ (R07618, EC 1.8.1.4). Catalysed by dihydrolipoyl dehydrogenase: EHR_12850.

## Further reactions
* alpha-D-Glucose <=> beta-D-Glucose (R01602, EC 5.1.3.3). Catalysed by aldose 1-epimerase: EHR_03440, EHR_06850.
* beta-D-Glucose => beta-D-Glucose 6-phosphate. ATP + beta-D-Glucose <=> ADP + beta-D-Glucose 6-phosphate (R01600, EC 2.7.1.2). Catalysed by glucokinase: EHR_10100.
* alpha-D-Glucose 6-phosphate <=> beta-D-Glucose 6-phosphate (R02739, EC 5.3.1.9). Catalysed by glucose-6-phosphate isomerase: pgi.
* alpha-D-Glucose 6-phosphate <=> beta-D-Fructose 6-phosphate (R02740, EC 5.3.1.9). Catalysed by glucose-6-phosphate isomerase: pgi.
* (S)-Lactate <=> Pyruvate. (S)-Lactate + NAD+ <=> Pyruvate + NADH + H+ (R00703, EC 1.1.1.27). Catalysed by L-lactate dehydrogenase: EHR_05760, EHR_11930.
* Ethanol <=> Acetaldehyde. Ethanol + NAD+ <=> Acetaldehyde + NADH + H+ (R00754, EC 1.1.1.1). Catalysed by acetaldehyde dehydrogenase / alcohol dehydrogenase: EHR_03695.
* D-Glucose 1-phosphate <=> alpha-D-Glucose 6-phosphate (R00959, EC 5.4.2.2). Catalysed by phosphoglucomutase: EHR_08815.
* Salicin 6-phosphate => beta-D-Glucose 6-phosphate. Salicin 6-phosphate + H2O <=> Salicyl alcohol + beta-D-Glucose 6-phosphate (R05134, EC 3.2.1.86). Catalysed by 6-phospho-beta-glucosidase: EHR_08790; 6-phospho-beta-glucosidase: EHR_01505, EHR_01575, EHR_05320, EHR_05965, EHR_06485, EHR_07210, arb (EHR_08795), EHR_10955, EHR_11220, EHR_13245.
* Arbutin 6-phosphate => beta-D-Glucose 6-phosphate. Arbutin 6-phosphate + H2O <=> Hydroquinone + beta-D-Glucose 6-phosphate (R05133, EC 3.2.1.86). Catalysed by 6-phospho-beta-glucosidase: EHR_08790; 6-phospho-beta-glucosidase: EHR_01505, EHR_01575, EHR_05320, EHR_05965, EHR_06485, EHR_07210, arb, EHR_10955, EHR_11220, EHR_13245.

This pathway is Glycolysis / Gluconeogenesis - Enterococcus hirae.
KEGG pathway ehr00010
Class: Metabolism > Carbohydrate metabolism

Glycolysis is the process of converting glucose into pyruvate and generating small amounts of ATP (energy) and NADH (reducing power). It is a central pathway that produces important precursor metabolites: six-carbon compounds of glucose-6P and fructose-6P and three-carbon compounds of glycerone-P, glyceraldehyde-3P, glycerate-3P, phosphoenolpyruvate, and pyruvate. Acetyl-CoA, another important precursor metabolite, is produced by oxidative decarboxylation of pyruvate. When the enzyme genes of this pathway are examined in completely sequenced genomes, the reaction steps of three-carbon compounds from glycerone-P to pyruvate form a conserved core module, which is found in almost all organisms and which sometimes contains operon structures in bacterial genomes. Gluconeogenesis is a synthesis pathway of glucose from noncarbohydrate precursors. It is essentially a reversal of glycolysis with minor variations of alternative paths.

## Modules complete in this genome
* Glycolysis, core module involving three-carbon compounds (M00002)
* Glycolysis (Embden-Meyerhof pathway), glucose => pyruvate (M00001)
* Pyruvate oxidation, pyruvate => acetyl-CoA (M00307)
